Galactose metabolism in Rhododendron simsii

Class: Carbohydrate metabolism. Proteins placed by automatic annotation (unreviewed entries).

Member: UDP-glucose 4-epimerase (EC 5.1.3.2). Genes: RHSIM_Rhsim07G0081900 (A0A834LIX9)
  UDP-alpha-D-glucose = UDP-alpha-D-galactose [RHEA:22168]
